L-serine biosynthesis in Hartmannibacter diazotrophicus

Class: Amino-acid biosynthesis. Proteins placed by automatic annotation (unreviewed entries).

Sub-pathway: L-serine from 3-phospho-D-glycerate
Step 1 of 3: phosphoglycerate dehydrogenase (EC 1.1.1.95); 2-oxoglutarate reductase (EC 1.1.1.399). Genes: serA (HDIA_3593, A0A2C9D9Y5)
  (2R)-3-phosphoglycerate + NAD(+) = 3-phosphooxypyruvate + NADH + H(+) [RHEA:12641]
  (R)-2-hydroxyglutarate + NAD(+) = 2-oxoglutarate + NADH + H(+) [RHEA:49612]
Step 2 of 3: phosphoserine transaminase (EC 2.6.1.52). Genes: serC (HDIA_3594, A0A2C9DC14)
  O-phospho-L-serine + 2-oxoglutarate = 3-phosphooxypyruvate + L-glutamate [RHEA:14329]
Step 3 of 3: phosphoserine phosphatase (EC 3.1.3.3). Genes: serB (HDIA_2869, A0A2C9D8A6)
  O-phospho-L-serine + H2O = L-serine + phosphate [RHEA:21208]
  O-phospho-D-serine + H2O = D-serine + phosphate [RHEA:24873]
